pentose phosphate pathway (non-oxidative branch) II in Roseitalea porphyridii
Subsystem of Roseitalea-porphyridii (paromita98/RECONSTRUCTION-OF-GENOME-SCALE-METABOLIC-MODEL), a genome-scale metabolic model of Roseitalea porphyridii. It holds 17 reactions and 3 genes.

reaction | equation | compartment | EC | gene rule | PMID
rxn00786_c0: D-fructose-1,6-bisphosphate D-glyceraldehyde-3-phosphate-lyase (glycerone-phosphate-forming) | D-fructose-1,6-bisphosphate <=> Glycerone-phosphate + Glyceraldehyde3-phosphate | cytosol | 4.1.2.13, 4.1.2.7 | NZ_CP036532_1_2950601_2949609 | -
rxn01334_c0: Sedoheptulose 1,7-bisphosphate D-glyceraldehyde-3-phosphate-lyase | Sedoheptulose 1,7-bisphosphate <=> Glycerone-phosphate + D-Erythrose4-phosphate | cytosol | 4.1.2.13, 4.1.2.7 | NZ_CP036532_1_2950601_2949609 | -
rxn01870_c0: D-Fructose 1-phosphate D-glyceraldehyde-3-phosphate-lyase | D-fructose-1-phosphate <=> Glycerone-phosphate + D-Glyceraldehyde | cytosol | 4.1.2.13, 4.1.2.7 | NZ_CP036532_1_2950601_2949609 | -
rxn15116_c0: beta-D-fructose-1,6-bisphosphate D-glyceraldehyde-3-phosphate-lyase (glycerone-phosphate-forming) | 1,6-di-O-phosphonato-beta-D-fructofuranose <=> Glycerone-phosphate + Glyceraldehyde3-phosphate | cytosol | 4.1.2.13, 4.1.2.7 | NZ_CP036532_1_2950601_2949609 | -
rxn00785_c0: D-Fructose 6-phosphate:D-glyceraldehyde-3-phosphate glycolaldehyde transferase | D-fructose-6-phosphate + Glyceraldehyde3-phosphate <=> D-Xylulose5-phosphate + D-Erythrose4-phosphate | cytosol | 2.2.1.1 | NZ_CP036532_1_2956097_2954160 | -
rxn01116_c0: D-Ribulose-5-phosphate 3-epimerase | D-Ribulose5-phosphate <=> D-Xylulose5-phosphate | cytosol | 5.1.3.1 | NZ_CP036532_1_2111426_2112076 | -
rxn01200_c0: Sedoheptulose-7-phosphate:D-glyceraldehyde-3-phosphate glycolaldehyde transferase | Glyceraldehyde3-phosphate + Sedoheptulose7-phosphate <=> ribose-5-phosphate + D-Xylulose5-phosphate | cytosol | 2.2.1.1 | NZ_CP036532_1_2956097_2954160 | -
rxn00777_c0: D-ribose-5-phosphate aldose-ketose-isomerase | ribose-5-phosphate <=> D-Ribulose5-phosphate | cytosol | 5.3.1.6 | - | -
rxn15114_c0: D-ribose-5-phosphate aldose-ketose-isomerase | alpha-D-Ribose 5-phosphate <=> D-Ribulose5-phosphate | cytosol | 5.3.1.6 | - | -
rxn04443_c0: sedoheptulose-7-phosphate:D-glyceraldehyde-3-phosphate glycolaldehydetransferase | ribose-5-phosphate + Aminofructose 6-phosphate <=> Sedoheptulose7-phosphate + Iminoerythrose 4-phosphate | cytosol | 2.2.1.1 | NZ_CP036532_1_2956097_2954160 | -
rxn04678_c0: D-Sedoheptulose-7-phosphate:thiamin diphosphate glycolaldehydetransferase | TPP + Sedoheptulose7-phosphate <=> ribose-5-phosphate + 2-(1,2-Dihydroxyethyl)-TPP | cytosol | 2.2.1.1 | NZ_CP036532_1_2956097_2954160 | -
rxn04676_c0: D-xylulose-5-phosphate:thiamin diphosphate glycolaldehydetransferase | TPP + D-Xylulose5-phosphate <=> Glyceraldehyde3-phosphate + 2-(1,2-Dihydroxyethyl)-TPP | cytosol | 2.2.1.1 | NZ_CP036532_1_2956097_2954160 | -
rxn15228_c0: Sedoheptulose-7-phosphate:D-glyceraldehyde-3-phosphate glycolaldehyde transferase | Glyceraldehyde3-phosphate + Sedoheptulose7-phosphate <=> D-Xylulose5-phosphate + alpha-D-Ribose 5-phosphate | cytosol | 2.2.1.1 | NZ_CP036532_1_2956097_2954160 | -
rxn15271_c0: beta-D-Fructose 6-phosphate:D-glyceraldehyde-3-phosphate glycolaldehyde transferase | Glyceraldehyde3-phosphate + 6-O-phosphonato-beta-D-fructofuranose <=> D-Xylulose5-phosphate + D-Erythrose4-phosphate | cytosol | 2.2.1.1 | NZ_CP036532_1_2956097_2954160 | -
rxn15630_c0: sedoheptulose-7-phosphate:D-glyceraldehyde-3-phosphate glycolaldehydetransferase | Aminofructose 6-phosphate + alpha-D-Ribose 5-phosphate <=> Sedoheptulose7-phosphate + Iminoerythrose 4-phosphate | cytosol | 2.2.1.1 | NZ_CP036532_1_2956097_2954160 | -
rxn15640_c0: D-Sedoheptulose-7-phosphate:thiamin diphosphate glycolaldehydetransferase | TPP + Sedoheptulose7-phosphate <=> 2-(1,2-Dihydroxyethyl)-TPP + alpha-D-Ribose 5-phosphate | cytosol | 2.2.1.1 | NZ_CP036532_1_2956097_2954160 | -
rxn33862_c0: Ribulose Phosphate 3 Epimerase | L-ribulose-5-phosphate <=> L-Xylulose 5-phosphate | cytosol | 5.1.3.1 | NZ_CP036532_1_2111426_2112076 | -